Glycogen biosynthesis in Hemisphaericaspora subhashii

Class: Glycan biosynthesis. Proteins placed by automatic annotation (unreviewed entries).

Member: glycogen(starch) synthase (EC 2.4.1.11). Genes: J8A68_003261 (A0A8J5Q9P6)
  [(1->4)-alpha-D-glucosyl](n) + UDP-alpha-D-glucose = [(1->4)-alpha-D-glucosyl](n+1) + UDP + H(+) [RHEA:18549]
